Organism: Paraglaciecola polaris LMG 21857. Proteins placed by automatic annotation (unreviewed entries).

Member: ribonucleoside-diphosphate reductase (EC 1.17.4.1). Genes: nrdA (GPLA_3441, K7AGF0)
  a 2'-deoxyribonucleoside 5'-diphosphate + [thioredoxin]-disulfide + H2O = a ribonucleoside 5'-diphosphate + [thioredoxin]-dithiol [RHEA:23252]
Other members. Genes: nrdB (GPLA_2886, K7AEP2)

Pathway: DNA replication (genetic information processing) in Paraglaciecola polaris LMG 21857.
